XMP biosynthesis via de novo pathway in Araneus ventricosus

Class: Purine metabolism. Proteins placed by automatic annotation (unreviewed entries).

Sub-pathway: XMP from IMP
Step 1 of 1: IMP dehydrogenase (EC 1.1.1.205). Genes: impdh1a (AVEN_228181_1, A0A4Y2CT89)
  IMP + NAD(+) + H2O = XMP + NADH + H(+) [RHEA:11708]
